Organism: Haemophilus influenzae 477, genome GCF_000931575.1 (Gammaproteobacteria); 17 of 23 orthologous groups of one pathway present.

- AroG1, 3-deoxy-D-arabino-heptulosonate 7-phosphate (DAHP) synthase (COG0722; EC 2.5.1.54): NTHI477_RS00550 (WP_005687779.1, 362 aa)
  D-erythrose 4-phosphate + phosphoenolpyruvate + H2O = 7-phospho-2-dehydro-3-deoxy-D-arabino-heptonate + phosphate
- AroB, 3-dehydroquinate synthetase (COG0337; EC 4.2.3.4): NTHI477_RS06145 (WP_005658480.1, 362 aa)
  7-phospho-2-dehydro-3-deoxy-D-arabino-heptonate = 3-dehydroquinate + phosphate
- AroQ, 3-dehydroquinate dehydratase (COG0757; EC 4.2.1.10): NTHI477_RS09365 (WP_044330820.1, 149 aa)
  3-dehydroquinate = 3-dehydroshikimate + H2O
- AroE, Shikimate 5-dehydrogenase (COG0169; EC 1.1.1.25): NTHI477_RS04970 (WP_005692744.1, 271 aa), NTHI477_RS08715 (WP_044333027.1, 268 aa)
  shikimate + NADP(+) = 3-dehydroshikimate + NADPH + H(+)
- AroK, Shikimate kinase (COG0703; EC 2.7.1.71): NTHI477_RS06140 (WP_005658483.1, 180 aa)
  shikimate + ATP = 3-phosphoshikimate + ADP + H(+)
- AroA, 5-enolpyruvylshikimate-3-phosphate synthase (COG0128; EC 2.5.1.19): NTHI477_RS00345 (WP_005656927.1, 432 aa)
  3-phosphoshikimate + phosphoenolpyruvate = 5-O-(1-carboxyvinyl)-3-phosphoshikimate + phosphate
- AroC, Chorismate synthase (COG0082; EC 4.2.3.5): NTHI477_RS06085 (WP_038440875.1, 357 aa)
  5-O-(1-carboxyvinyl)-3-phosphoshikimate = chorismate + phosphate
- PheA, Chorismate mutase (COG1605; EC 5.4.99.5): NTHI477_RS01630 (WP_044330176.1, 374 aa), NTHI477_RS02910 (WP_005686447.1, 385 aa)
  chorismate = prephenate
- PheA2, Prephenate dehydratase (COG0077; EC 4.2.1.51): NTHI477_RS02910 (WP_005686447.1, 385 aa)
  prephenate + H(+) = 3-phenylpyruvate + CO2 + H2O
- TyrA, Prephenate dehydrogenase (COG0287; EC 1.3.1.12): NTHI477_RS01630 (WP_044330176.1, 374 aa)
  prephenate + NAD(+) = 3-(4-hydroxyphenyl)pyruvate + CO2 + NADH
- TrpE, Anthranilate/para-aminobenzoate synthases component I (COG0147): NTHI477_RS01350 (WP_044330136.1, 518 aa), NTHI477_RS02780 (WP_032827547.1, 328 aa)
- PabA, Anthranilate/para-aminobenzoate synthase component II (glutamine amidotransferase) (COG0512): NTHI477_RS01345 (WP_044330134.1, 193 aa), NTHI477_RS02775 (WP_005660403.1, 193 aa)
- TrpD, Anthranilate phosphoribosyltransferase glycosyltransferase domain (COG0547; EC 2.4.2.18): NTHI477_RS01335 (WP_044330131.1, 333 aa)
  N-(5-phospho-beta-D-ribosyl)anthranilate + diphosphate = 5-phospho-alpha-D-ribose 1-diphosphate + anthranilate
- TrpF, Phosphoribosylanthranilate isomerase (COG0135; EC 5.3.1.24): NTHI477_RS01330 (WP_044330130.1, 476 aa)
  N-(5-phospho-beta-D-ribosyl)anthranilate = 1-(2-carboxyphenylamino)-1-deoxy-D-ribulose 5-phosphate
- TrpC, Indole-3-glycerol phosphate synthase (COG0134; EC 4.1.1.48): NTHI477_RS01330 (WP_044330130.1, 476 aa)
  1-(2-carboxyphenylamino)-1-deoxy-D-ribulose 5-phosphate + H(+) = (1S,2R)-1-C-(indol-3-yl)glycerol 3-phosphate + CO2 + H2O
- TrpA, Tryptophan synthase alpha chain (COG0159; EC 4.2.1.20): NTHI477_RS01070 (WP_042593407.1, 268 aa)
  (1S,2R)-1-C-(indol-3-yl)glycerol 3-phosphate + L-serine = D-glyceraldehyde 3-phosphate + L-tryptophan + H2O
- TrpB, Tryptophan synthase beta chain (COG0133; EC 4.2.1.20): NTHI477_RS01075 (WP_042593408.1, 398 aa)
  (1S,2R)-1-C-(indol-3-yl)glycerol 3-phosphate + L-serine = D-glyceraldehyde 3-phosphate + L-tryptophan + H2O
Not found in this genome: AroGA (COG2876), AroG2 (COG3200), AroD (COG0710), AroK2 (COG1685), AroH (COG4401), TrpB2 (COG1350)

Pathway or system: Aromatic amino acid biosynthesis.
